Riboflavin biosynthesis in Plenodomus lingam JN3

Class: Cofactor biosynthesis. Proteins placed by automatic annotation (unreviewed entries).

Sub-pathway: 2-hydroxy-3-oxobutyl phosphate from D-ribulose 5-phosphate
Step 1 of 1: 3,4-dihydroxy-2-butanone-4-phosphate synthase (EC 4.1.99.12). Genes: LEMA_P014970.1 (E5A9M6)
  D-ribulose 5-phosphate = (2S)-2-hydroxy-3-oxobutyl phosphate + formate + H(+) [RHEA:18457]

Sub-pathway: riboflavin from 2-hydroxy-3-oxobutyl phosphate and 5-amino-6-(D-ribitylamino)uracil
Step 1 of 2: 6,7-dimethyl-8-ribityllumazine synthase (EC 2.5.1.78). Genes: LEMA_P063590.1 (E4ZG13)
  (2S)-2-hydroxy-3-oxobutyl phosphate + 5-amino-6-(D-ribitylamino)uracil = 6,7-dimethyl-8-(1-D-ribityl)lumazine + phosphate + 2 H2O + H(+) [RHEA:26152]
